Pathway: Dilated cardiomyopathy - Capricornis sumatraensis (Sumatran serow)
KEGG pathway csum05414
Organism: Capricornis sumatraensis (Sumatran serow) (Eukaryotes > Animals > Mammals > Artiodactyla)
Derived from the reference map by orthology, which does not show that the pathway is active here.
Class: Human Diseases > Cardiovascular disease

Dilated cardiomyopathy (DCM) is a heart muscle disease characterised by dilation and impaired contraction of the left or both ventricles that results in progressive heart failure and sudden cardiac death from ventricular arrhythmia. Genetically inherited forms of DCM ("familial" DCM) have been identified in 25-35% of patients presenting with this disease, and the inherited gene defects are an important cause of "familial" DCM. The pathophysiology may be separated into two categories: defects in force generation and defects in force transmission. In cases where an underlying pathology cannot be identified, the patient is diagnosed with an "idiopathic" DCM. Current hypotheses regarding causes of "idiopathic" DCM focus on myocarditis induced by enterovirus and subsequent autoimmune myocardium impairments. Antibodies to the beta1-adrenergic receptor (beta1AR), which are detected in a substantial number of patients with "idiopathic" DCM, may increase the concentration of intracellular cAMP and intracellular Ca2+, a condition often leading to a transient hyper-performance of the heart followed by depressed heart function and heart failure.

## Interactions and regulation (reference wiring, genes placed by orthology)
Key: -> activation, -| inhibition, => induced expression, =| repressed expression, --- binding, -+- dissociation, ..> indirect effect, -/- lost interaction, ... state change.
LAMA2/LAMA1 --- DAG1
DAG1 --- DAG1
DAG1 --- DMD; the complex of SGCD + SGCG/SGCZ + SGCB + SGCA/SGCE
DMD --- ACTB/ACTG1
the complex of ITGA1 group (ITGA1, ITGA2, ITGA2B, ITGA3, ITGA4, ITGA5, ITGA6, ITGA7, ITGA8, ITGA9, ITGA10, ITGA11, ITGAV) + ITGB1 group (ITGB1, ITGB3, ITGB4, ITGB5, ITGB6, ITGB7, ITGB8) --- ACTB/ACTG1
SSPN --- the complex of SGCD + SGCG/SGCZ + SGCB + SGCA/SGCE
CAV3 --- NOS1
NOS1 --- the complex of SNTA1/SNTB1/SNTB2 + DTNA + DMD
ADRB1 -> GNAS/138091473 [GNAS]
GNAS/138091473 [GNAS] -> ADCY1 group (ADCY1, ADCY2, ADCY3, ADCY4, ADCY5, ADCY6, ADCY7, ADCY8, ADCY9)
ADCY1 group -> 3',5'-Cyclic AMP
3',5'-Cyclic AMP -> PRKACB/PRKACA
PRKACB/PRKACA -> CACNA1C group (CACNA1C, CACNA1D, CACNA1F, CACNA1S, CACNB1, CACNB2, CACNA2D1, CACNA2D2, CACNA2D3, CACNA2D4, CACNG1, CACNG2, CACNG3, CACNG4, CACNG5, CACNG6, CACNG7, CACNG8); RYR2 (phosphorylation)
PRKACB/PRKACA -| PLN (phosphorylation)
PLN -| ATP2A1/ATP2A3/ATP2A2
TNNC1 --- TNNI3; TNNT2
TNNT2 --- TNNI3; TPM1 group (TPM1, TPM2, TPM3, TPM4, 138090747 [TPM4])
TNNI3 --- ACTC1
ACTC1 --- TPM1 group

## Genes
TNF (138069470): tumor necrosis factor superfamily, member 2 [K03156]
ADRB1 (138070463): adrenergic receptor beta-1 [K04141]
PRKACB (138071678): protein kinase A [K04345; EC 2.7.11.11]
PRKACA (138085928): protein kinase A [K04345; EC 2.7.11.11]
GNAS (138091471): guanine nucleotide-binding protein G(s) subunit alpha [K04632]
138091473: guanine nucleotide-binding protein G(s) subunit alpha [K04632]
CACNA1C (138078794): voltage-dependent calcium channel L type alpha-1C [K04850]
CACNA1D (138087199): voltage-dependent calcium channel L type alpha-1D [K04851]
CACNA1F (138071510): voltage-dependent calcium channel L type alpha-1F [K04853]
CACNA1S (138090121): voltage-dependent calcium channel L type alpha-1S [K04857]
CACNA2D1 (138080098): voltage-dependent calcium channel alpha-2/delta-1 [K04858]
CACNA2D2 (138087790): voltage-dependent calcium channel alpha-2/delta-2 [K04859]
CACNA2D3 (138087368): voltage-dependent calcium channel alpha-2/delta-3 [K04860]
CACNA2D4 (138078792): voltage-dependent calcium channel alpha-2/delta-4 [K04861]
CACNB1 (138084174): voltage-dependent calcium channel beta-1 [K04862]
CACNB2 (138091229): voltage-dependent calcium channel beta-2 [K04863]
CACNG1 (138082634): voltage-dependent calcium channel gamma-1 [K04866]
CACNG2 (138079028): voltage-dependent calcium channel gamma-2 [K04867]
CACNG3 (138076820): voltage-dependent calcium channel gamma-3 [K04868]
CACNG4 (138084283): voltage-dependent calcium channel gamma-4 [K04869]
CACNG5 (138084668): voltage-dependent calcium channel gamma-5 [K04870]
CACNG6 (138097206): voltage-dependent calcium channel gamma-6 [K04871]
CACNG7 (138097079): voltage-dependent calcium channel gamma-7 [K04872]
CACNG8 (138096447): voltage-dependent calcium channel gamma-8 [K04873]
RYR2 (138087739): ryanodine receptor 2 [K04962]
IGF1 (138077911): insulin-like growth factor 1 [K05459]
LAMA2 (138089558): laminin, alpha 1/2 [K05637]
LAMA1 (138097481): laminin, alpha 1/2 [K05637]
ACTB (138076561): actin beta/gamma 1 [K05692]
ACTG1 (138084736): actin beta/gamma 1 [K05692]
ITGB1 (138091723): integrin beta 1 [K05719]
SLC8A3 (138073164): solute carrier family 8 (sodium/calcium exchanger) [K05849]
SLC8A1 (138079298): solute carrier family 8 (sodium/calcium exchanger) [K05849]
SLC8A2 (138096171): solute carrier family 8 (sodium/calcium exchanger) [K05849]
PLN (138089669): phospholamban [K05852]
ATP2A1 (138076158): P-type Ca2+ transporter type 2A [K05853; EC 7.2.2.10]
ATP2A3 (138084293): P-type Ca2+ transporter type 2A [K05853; EC 7.2.2.10]
ATP2A2 (138093721): P-type Ca2+ transporter type 2A [K05853; EC 7.2.2.10]
TNNC1 (138087497): troponin C, slow skeletal and cardiac muscles [K05865]
DAG1 (138087008): dystroglycan 1 [K06265]
ITGA2B (138083814): integrin alpha 2B [K06476]
ITGA1 (138094671): integrin alpha 1 [K06480]
ITGA2 (138094324): integrin alpha 2 [K06481]
ITGA3 (138083281): integrin alpha 3 [K06482]
ITGA4 (138076843): integrin alpha 4 [K06483]
ITGA5 (138077769): integrin alpha 5 [K06484]
ITGA6 (138076742): integrin alpha 6 [K06485]
ITGAV (138075964): integrin alpha V [K06487]
ITGB3 (138083664): integrin beta 3 [K06493]
ITGB4 (138083857): integrin beta 4 [K06525]
ITGA7 (138078396): integrin alpha 7 [K06583]
ITGA8 (138091245): integrin alpha 8 [K06584]
ITGA9 (138086959): integrin alpha 9 [K06585]
ITGA10 (138072856): integrin alpha 10 [K06586]
ITGA11 (138097203): integrin alpha 11 [K06587]
ITGB5 (138093009): integrin beta 5 [K06588]
ITGB6 (138075770): integrin beta 6 [K06589]
ITGB7 (138078301): integrin beta 7 [K06590]
ITGB8 (138080313): integrin beta 8 [K06591]
DES (138075482): desmin [K07610]
ADCY1 (138080288): adenylate cyclase 1 [K08041; EC 4.6.1.1]
ADCY2 (138094475): adenylate cyclase 2 [K08042; EC 4.6.1.1]
ADCY3 (138072909): adenylate cyclase 3 [K08043; EC 4.6.1.1]
ADCY4 (138072361): adenylate cyclase 4 [K08044; EC 4.6.1.1]
ADCY5 (138086099): adenylate cyclase 5 [K08045; EC 4.6.1.1]
ADCY6 (138079008): adenylate cyclase 6 [K08046; EC 4.6.1.1]
ADCY7 (138096291): adenylate cyclase 7 [K08047; EC 4.6.1.1]
ADCY8 (138088430): adenylate cyclase 8 [K08048; EC 4.6.1.1]
ADCY9 (138076827): adenylate cyclase 9 [K08049; EC 4.6.1.1]
TPM3 (138072816): tropomyosin 3 [K09290]
AGT (138086993): angiotensinogen [K09821]
MYL2 (138093763): myosin regulatory light chain 2 [K10351]
DMD (138070654): dystrophin [K10366]
TPM1 (138073534): tropomyosin 1 [K10373]
TPM2 (138080951): tropomyosin 2 [K10374]
TPM4 (138085398): tropomyosin 4 [K10375]
138090747: tropomyosin 4 [K10375]
TNNI3 (138096486): troponin I, cardiac muscle [K12044]
TNNT2 (138090163): troponin T, cardiac muscle [K12045]
ACTC1 (138071929): actin, alpha cardiac muscle [K12314]
SGCD (138086006): delta-sarcoglycan [K12563]
SGCG (138089252): gamma-sarcoglycan [K12564]
SGCA (138084260): alpha-sarcoglycan [K12565]
SGCB (138081926): beta-sarcoglycan [K12566]
TTN (138076968): titin [K12567; EC 2.7.11.1]
MYBPC3 (138092234): myosin-binding protein C, cardiac-type [K12568]
EMD (138071221): emerin [K12569]
LMNA (138073703): lamin A/C [K12641]
MYL3 (138087293): myosin light chain 3 [K12749]
CAV3 (138087602): caveolin 3 [K12959]
NOS1 (138093560): nitric-oxide synthase, brain [K13240; EC 1.14.13.39]
TGFB1 (138095833): (RefSeq) transforming growth factor beta-1 proprotein isoform X1 [K13375]
TGFB2 (138090495): transforming growth factor beta-2 [K13376]
TGFB3 (138072898): transforming growth factor beta-3 [K13377]
SSPN (138078979): sarcospan [K22194]
SNTA1 (138091707): alpha-syntrophin [K24063]
SNTB1 (138088267): beta-syntrophin [K24064]
SNTB2 (138096579): beta-syntrophin [K24064]
DTNA (138097391): dystrobrevin alpha [K26998]
SGCE (138079857): epsilon-sarcoglycan [K27061]
SGCZ (138078448): zeta-sarcoglycan [K27062]
